Siroheme biosynthesis in Brucella anthropi ATCC 49188

Class: Porphyrin-containing compound metabolism. Proteins placed by automatic annotation (unreviewed entries).

Sub-pathway: sirohydrochlorin from precorrin-2
Step 1 of 1: precorrin-2 dehydrogenase (EC 1.3.1.76). Genes: Oant_0188 (A6WVB5)
  precorrin-2 + NAD(+) = sirohydrochlorin + NADH + 2 H(+) [RHEA:15613]

Not placed at a step:
Other members. Genes: Oant_1888 (A6X050)
